Nucleotide excision repair - Oleispira antarctica
KEGG pathway oai03420
Organism: Oleispira antarctica (Prokaryotes > Bacteria > other Gammaproteobacteria > Oleispira)
Derived from the reference map by orthology, which does not show that the pathway is active here.
Class: Genetic Information Processing > Replication and repair

Nucleotide excision repair (NER) is a mechanism to recognize and repair bulky DNA damage caused by compounds, environmental carcinogens, and exposure to UV-light. In humans hereditary defects in the NER pathway are linked to at least three diseases: xeroderma pigmentosum (XP), Cockayne syndrome (CS), and trichothiodystrophy (TTD). The repair of damaged DNA involves at least 30 polypeptides within two different sub-pathways of NER known as transcription-coupled repair (TCR-NER) and global genome repair (GGR-NER). TCR refers to the expedited repair of lesions located in the actively transcribed strand of genes by RNA polymerase II (RNAP II). In GGR-NER the first step of damage recognition involves XPC-hHR23B complex together with XPE complex (in prokaryotes, uvrAB complex). The following steps of GGR-NER and TCR-NER are similar.

## Genes
  mfd (OLEAN_C15440): Transcription-repair-coupling factor [K03723; EC 5.6.2.4]
  uvrA (OLEAN_C02720): UvrABC system protein A (UvrA protein) (Excinuclease ABC subunit A) [K03701]
  uvrB (OLEAN_C14190): UvrABC system protein B [K03702]
  OLEAN_C18850: Excinuclease ABC subunit C [K03703]
  OLEAN_C10610: UvrD/REP helicase [K03657; EC 5.6.2.4]
  uvrD (OLEAN_C38910): DNA helicase II [K03657; EC 5.6.2.4]
  OLEAN_C11690: UvrD/REP family helicase [K03657; EC 5.6.2.4]
  polA (OLEAN_C00340): probable DNA-directed DNA polymerase [K02335; EC 2.7.7.7]
  ligA (OLEAN_C23000): DNA ligase [K01972; EC 6.5.1.2]
